Predicted complex ARMC6-F2R-GALNT11-MUL1 and others
Organism: Homo sapiens
Complex Portal accession: CPX-11892

Components:
SYNGR3 (Synaptogyrin-3, UniProt O43761)
F2R (Proteinase-activated receptor 1, UniProt P25116)
ARMC6 (Armadillo repeat-containing protein 6, UniProt Q6NXE6)
GALNT11 (Polypeptide N-acetylgalactosaminyltransferase 11, UniProt Q8NCW6)
MUL1 (Mitochondrial ubiquitin ligase activator of NFKB 1, UniProt Q969V5)
RCE1 (CAAX prenyl protease 2, UniProt Q9Y256)

hu.MAP: huMAP3_07902.1
Evidence: machine learning method evidence used in automatic assertion (ECO:0008004)